Organism: Salmonella enterica subsp. enterica serovar Poona. Proteins placed by automatic annotation (unreviewed entries).

Sub-pathway: D-xylulose 5-phosphate from L-ascorbate
Step 2 of 4: 3-dehydro-L-gulonate-6-phosphate decarboxylase (EC 4.1.1.85). Genes: ulaD (C9F07_06310, A0A4Z0PEH0)
  3-dehydro-L-gulonate 6-phosphate + H(+) = L-xylulose 5-phosphate + CO2 [RHEA:14353]
Step 4 of 4: L-ribulose-5-phosphate 4-epimerase (EC 5.1.3.4). Genes: araD (C9F07_27590, A0A4Z0KWY9)
  L-ribulose 5-phosphate = D-xylulose 5-phosphate [RHEA:22368]

Pathway: L-ascorbate degradation (cofactor degradation) in Salmonella enterica subsp. enterica serovar Poona.
